Signalling to RAS

Organism: Gallus gallus
Source: Reactome R-GGA-167044; GO: Ras protein signal transduction (GO:0007265)

Inferred computationally, by protein orthology, from the curated human pathway; names of forms and residue numbers follow that pathway's proteins.

Evidence (PubMed): 11520933

Parent pathway: Signalling to ERKs
Sub-pathways:
- p38MAPK events

Steps:

(1) GRB2-1:SOS1 binds p-Y-SHC
Inputs: p-Y-SHC + GRB2-1:SOS1
Outputs: GRB2-1:SOS1:p-Y-SHC
Location: cytosol
Where:
  p-Y-SHC = any of p-Y-SHC1, p-Y-SHC2, p-Y-SHC3
  p-Y-SHC1: with O4'-phospho-L-tyrosine
  p-Y-SHC2: with O4'-phospho-L-tyrosine
  p-Y-SHC3: with O4'-phospho-L-tyrosine
  GRB2-1:SOS1 = complex of SOS1, GRB2-1
  GRB2-1:SOS1:p-Y-SHC = complex of p-Y-SHC, GRB2-1:SOS1
Evidence (PubMed): 8810325
Follows, from another pathway: GRB2-1 binds SOS1 (in GRB2 events in EGFR signaling)

Members (sub-pathways included) (10): GRB2, HRAS, MAPK14, MAPKAPK2, NRAS, RGL4, SHC1, SHC2, SHC3, SOS1